Triacylglycerol biosynthesis in Neohortaea acidophila

Class: Glycerolipid metabolism. Proteins placed by automatic annotation (unreviewed entries).

Member: diacylglycerol O-acyltransferase (EC 2.3.1.20). Genes: BDY17DRAFT_255578 (A0A6A6PKM7)
  an acyl-CoA + a 1,2-diacyl-sn-glycerol = a triacyl-sn-glycerol + CoA [RHEA:10868]
